Response to iron deficiency

Organism: Papaver somniferum
Source: Plant Reactome R-PSO-9025714

Inferred computationally, by protein orthology, from the curated rice pathway; names of forms and residue numbers follow that pathway's proteins.

Parent pathway: Inorganic nutrients metabolism
Contains the pathways:
- Mugineic acid biosynthesis (followed by: Iron uptake and transport in root vascular system)
- Iron uptake and transport in root vascular system

Participating genes (sub-pathways included) (36): C5167_005170, C5167_019839, C5167_019843, C5167_033965, C5167_046080, C5167_049321, LOC113280812, LOC113284639, LOC113286441, LOC113288899, LOC113291814, LOC113297687, LOC113301249, LOC113301533, LOC113306976, LOC113309931, LOC113313661, LOC113317955, LOC113326007, LOC113337905, LOC113348128, LOC113348893, LOC113351453, LOC113352648, LOC113352966, LOC113352968, LOC113353597, LOC113353598, LOC113353600, LOC113353604, LOC113354000, LOC113354002, LOC113358139, LOC113358845, LOC113359469, LOC113361277